MapMan bin: Photosynthesis > photophosphorylation > photosystem II > repair and reassembly cycle > photoprotective factor (MPH1)
Species: Chlamydomonas reinhardtii
Database: MapMan bin assignment (PLAZA 5.0)
Identifier: 1.1.1.4.5
Parent bin: Photosynthesis > photophosphorylation > photosystem II > repair and reassembly cycle

Genes assigned to this bin (1):
- CHLRE_03g164300v5 (uncharacterized protein)
